Glycerophospholipid metabolism in Thermanaerosceptrum fracticalcis

Class: Membrane lipid metabolism. Proteins placed by automatic annotation (unreviewed entries).

Member: glycerol-3-phosphate dehydrogenase [NAD(P)(+)] (EC 1.1.1.94); glycerol-3-phosphate dehydrogenase (NAD(+)) (EC 1.1.1.8). Genes: gpsA (BR63_05990, A0A7G6E1E8)
  sn-glycerol 3-phosphate + NAD(+) = dihydroxyacetone phosphate + NADH + H(+) [RHEA:11092]
  sn-glycerol 3-phosphate + NADP(+) = dihydroxyacetone phosphate + NADPH + H(+) [RHEA:11096]
